GDP-L-fucose biosynthesis via de novo pathway in Anaerolinea thermophila UNI-1

Class: Nucleotide-sugar biosynthesis. Proteins placed by automatic annotation (unreviewed entries).

Sub-pathway: GDP-L-fucose from GDP-alpha-D-mannose
Step 2 of 2: GDP-L-fucose synthase (EC 1.1.1.271). Genes: fcl (ANT_06290, E8N1Q8)
  GDP-beta-L-fucose + NADP(+) = GDP-4-dehydro-alpha-D-rhamnose + NADPH + H(+) [RHEA:18885]
